A KEGG organism pathway
Organism: Paraburkholderia graminis (Prokaryotes > Bacteria > Betaproteobacteria > Paraburkholderia)
Derived from the reference map by orthology, which does not show that the pathway is active here.

[Reaction sequence 1]
1) Pyruvate + Thiamin diphosphate => 2-(alpha-Hydroxyethyl)thiamine diphosphate. Pyruvate + Thiamin diphosphate <=> 2-(alpha-Hydroxyethyl)thiamine diphosphate + CO2 (R00014, EC 1.2.4.1). Catalysed by pyruvate dehydrogenase E1 component: aceE (CUJ91_11695).
2) 2-(alpha-Hydroxyethyl)thiamine diphosphate + Enzyme N6-(lipoyl)lysine <=> [Dihydrolipoyllysine-residue acetyltransferase] S-acetyldihydrolipoyllysine + Thiamin diphosphate (R03270, EC 1.2.4.1). Catalysed by pyruvate dehydrogenase E1 component: aceE.
3) [Dihydrolipoyllysine-residue acetyltransferase] S-acetyldihydrolipoyllysine => Acetyl-CoA + Enzyme N6-(dihydrolipoyl)lysine. Acetyl-CoA + Enzyme N6-(dihydrolipoyl)lysine <=> CoA + [Dihydrolipoyllysine-residue acetyltransferase] S-acetyldihydrolipoyllysine (R02569, EC 2.3.1.12). Catalysed by pyruvate dehydrogenase E2 component (dihydrolipoyllysine-residue acetyltransferase): aceF (CUJ91_11690).
- Alternative to steps 1-3: Pyruvate => Acetyl-CoA. Pyruvate + CoA + NAD+ <=> Acetyl-CoA + CO2 + NADH + H+ (R00209, EC 1.2.1.104). Catalysed by pyruvate dehydrogenase E1 component: aceE; dihydrolipoyl dehydrogenase: lpdA (CUJ91_10045), lpdA (CUJ91_11680), CUJ91_28710; pyruvate dehydrogenase E2 component (dihydrolipoyllysine-residue acetyltransferase): aceF.
4) Enzyme N6-(dihydrolipoyl)lysine <=> Enzyme N6-(lipoyl)lysine. Enzyme N6-(dihydrolipoyl)lysine + NAD+ <=> Enzyme N6-(lipoyl)lysine + NADH + H+ (R07618, EC 1.8.1.4). Catalysed by dihydrolipoyl dehydrogenase: lpdA, CUJ91_28710.

[Reaction sequence 2]
1) Octanoyl-[acp] => [Lipoyl-carrier protein E2]-N6-octanoyl-L-lysine. Octanoyl-[acp] + Lipoyl-carrier protein E2 <=> [Lipoyl-carrier protein E2]-N6-octanoyl-L-lysine + Acyl-carrier protein (R12427, EC 2.3.1.181). Catalysed by lipoyl(octanoyl) transferase: CUJ91_01500.
2) [Lipoyl-carrier protein E2]-N6-octanoyl-L-lysine => Enzyme N6-(dihydrolipoyl)lysine. [Lipoyl-carrier protein E2]-N6-octanoyl-L-lysine + [Fe-S] cluster scaffold protein carrying a [4Fe-4S]2+ cluster + 2 S-Adenosyl-L-methionine + 2 Reduced [2Fe-2S] ferredoxin + 8 H+ <=> Enzyme N6-(dihydrolipoyl)lysine + [Fe-S] cluster scaffold protein + 2 Hydrogen sulfide + 4 Fe2+ + 2 L-Methionine + 2 5'-Deoxyadenosine + 2 Oxidized [2Fe-2S] ferredoxin (R12423, EC 2.8.1.8). Catalysed by lipoyl synthase: lipA (CUJ91_01505).
3) From the substrate of step 1: Octanoyl-[acp] => [Glycine cleavage system H]-N6-octanoyl-L-lysine. Octanoyl-[acp] + Glycine cleavage system H <=> [Glycine cleavage system H]-N6-octanoyl-L-lysine + Acyl-carrier protein (R12428, EC 2.3.1.181). Catalysed by lipoyl(octanoyl) transferase: CUJ91_01500.
4) [Glycine cleavage system H]-N6-octanoyl-L-lysine => Dihydrolipoylprotein. [Glycine cleavage system H]-N6-octanoyl-L-lysine + [Fe-S] cluster scaffold protein carrying a [4Fe-4S]2+ cluster + 2 S-Adenosyl-L-methionine + 2 Reduced [2Fe-2S] ferredoxin + 8 H+ <=> Dihydrolipoylprotein + [Fe-S] cluster scaffold protein + 2 Hydrogen sulfide + 4 Fe2+ + 2 L-Methionine + 2 5'-Deoxyadenosine + 2 Oxidized [2Fe-2S] ferredoxin (R12424, EC 2.8.1.8). Catalysed by lipoyl synthase: lipA.

[Reaction sequence 3]
1) Glycine + Lipoylprotein <=> [Protein]-S8-aminomethyldihydrolipoyllysine + CO2 (R03425, EC 1.4.4.2). Catalysed by glycine cleavage system P protein (glycine dehydrogenase): gcvP (CUJ91_17725).
2) [Protein]-S8-aminomethyldihydrolipoyllysine + Tetrahydrofolate <=> Dihydrolipoylprotein + 5,10-Methylenetetrahydrofolate + Ammonia (R04125, EC 2.1.2.10). Catalysed by glycine cleavage system T protein (aminomethyltransferase): gcvT (CUJ91_17715).
3) Dihydrolipoylprotein <=> Lipoylprotein. Dihydrolipoylprotein + NAD+ <=> Lipoylprotein + NADH + H+ (R03815, EC 1.8.1.4). Catalysed by dihydrolipoyl dehydrogenase: lpdA, CUJ91_28710.
4) From the substrate of step 2: Glycine + Tetrahydrofolate => Ammonia + 5,10-Methylenetetrahydrofolate. Glycine + Tetrahydrofolate + NAD+ <=> 5,10-Methylenetetrahydrofolate + Ammonia + CO2 + NADH + H+ (R01221, EC 1.4.1.27). Catalysed by glycine cleavage system P protein (glycine dehydrogenase): gcvP; dihydrolipoyl dehydrogenase: lpdA, CUJ91_28710; glycine cleavage system T protein (aminomethyltransferase): gcvT; glycine cleavage system H protein: gcvH (CUJ91_17720).

[Further reactions]
- 2-Oxoglutarate + Thiamin diphosphate => 3-Carboxy-1-hydroxypropyl-ThPP. 2-Oxoglutarate + Thiamin diphosphate <=> 3-Carboxy-1-hydroxypropyl-ThPP + CO2 (R00621, EC 1.2.4.2). Catalysed by 2-oxoglutarate dehydrogenase E1 component: sucA (CUJ91_10055), CUJ91_28470.
- 3-Carboxy-1-hydroxypropyl-ThPP + Enzyme N6-(lipoyl)lysine <=> [Dihydrolipoyllysine-residue succinyltransferase] S-succinyldihydrolipoyllysine + Thiamin diphosphate (R03316, EC 1.2.4.2). Catalysed by 2-oxoglutarate dehydrogenase E1 component: sucA, CUJ91_28470.
- [Dihydrolipoyllysine-residue succinyltransferase] S-glutaryldihydrolipoyllysine => Enzyme N6-(dihydrolipoyl)lysine + Glutaryl-CoA. Glutaryl-CoA + Enzyme N6-(dihydrolipoyl)lysine <=> CoA + [Dihydrolipoyllysine-residue succinyltransferase] S-glutaryldihydrolipoyllysine (R02571, EC 2.3.1.61). Catalysed by 2-oxoglutarate dehydrogenase E2 component (dihydrolipoamide succinyltransferase): CUJ91_10050.
- [Dihydrolipoyllysine-residue succinyltransferase] S-succinyldihydrolipoyllysine => Succinyl-CoA + Enzyme N6-(dihydrolipoyl)lysine. Succinyl-CoA + Enzyme N6-(dihydrolipoyl)lysine <=> CoA + [Dihydrolipoyllysine-residue succinyltransferase] S-succinyldihydrolipoyllysine (R02570, EC 2.3.1.61). Catalysed by 2-oxoglutarate dehydrogenase E2 component (dihydrolipoamide succinyltransferase): CUJ91_10050.

This pathway is Lipoic acid metabolism - Paraburkholderia graminis.
KEGG pathway pgp00785
Class: Metabolism > Metabolism of cofactors and vitamins

[Modules complete in this genome]
- Glycine cleavage system (M00621)
- Pyruvate oxidation, pyruvate => acetyl-CoA (M00307)
- Lipoic acid biosynthesis, plants and bacteria, octanoyl-ACP => dihydrolipoyl-E2/H (M00881)
